Fatty acid beta-oxidation in Marinobacter orientalis

Class: Lipid metabolism. Proteins placed by automatic annotation (unreviewed entries).

Member: long-chain-acyl-CoA dehydrogenase (EC 1.3.8.8); medium-chain acyl-CoA dehydrogenase (EC 1.3.8.7). Genes: HIU99_02720 (A0A7Y0NJF6), HIU99_03450 (A0A7Y0NKY9)
  a long-chain 2,3-saturated fatty acyl-CoA + oxidized [electron-transfer flavoprotein] + H(+) = a long-chain (2E)-enoyl-CoA + reduced [electron-transfer flavoprotein] [RHEA:17721]
  a medium-chain 2,3-saturated fatty acyl-CoA + oxidized [electron-transfer flavoprotein] + H(+) = a medium-chain (2E)-enoyl-CoA + reduced [electron-transfer flavoprotein] [RHEA:14477]
Member: acetyl-CoA C-acyltransferase (EC 2.3.1.16). Genes: fadA (HIU99_14790, A0A7Y0WTD4)
  an acyl-CoA + acetyl-CoA = a 3-oxoacyl-CoA + CoA [RHEA:21564]
Member: 3-hydroxyacyl-CoA dehydrogenase (EC 1.1.1.35). Genes: HIU99_00580 (A0A7Y0NJP6), HIU99_05150 (A0A7Y0NKB4), HIU99_03505 (A0A7Y0RAV8), HIU99_08150 (A0A7Y0RC81), fadB (HIU99_14795, A0A7Y0WTF4)
  a (3S)-3-hydroxyacyl-CoA + NAD(+) = a 3-oxoacyl-CoA + NADH + H(+) [RHEA:22432]
Other members. Genes: HIU99_13085 (A0A7Y0RE29)
